Regulon: maker-scaffold04058-augustus-gene-0.21 targets (part 2 of 3)
Species: Castanea mollissima
Database: PlantRegMap

Genes with the motif in their promoter, continued:
g66855, g64927, g23708, g15946, g28541, snap_masked-scaffold09458-abinit-gene-0.3, g36348, g5821, g63852, maker-scaffold01319-snap-gene-0.28, g13031, augustus_masked-scaffold07481-abinit-gene-0.2, maker-scaffold03563-snap-gene-0.28, g25067, g44957, g21782, g2027, g77601, g64064, g32089, g22100, snap_masked-scaffold13416-abinit-gene-0.1, g47793, g33225, maker-scaffold07155-snap-gene-0.14,
g39932, g48538, g64584, maker-scaffold03579-snap-gene-0.20, g15614, snap_masked-scaffold00562-abinit-gene-0.24, g5526, g10979, g45383, g64072, g15832, g47369, g64423, g1083, g41236, g15516, g37305, g3848, snap_masked-scaffold00305-abinit-gene-1.12, g34693, g3607, g59751, maker-scaffold13746-augustus-gene-0.6, g49242, g65896,
g14483, g63954, maker-scaffold11447-augustus-gene-0.9, g65973, g66458, g38434, g5868, g61616, g62865, maker-scaffold18459-snap-gene-0.3, g8415, g11957, g48681, g47341, g2106, g42643, maker-scaffold02285-augustus-gene-0.26, g22072, g52033, g16508, g19742, g41400, g55911, maker-scaffold06159-augustus-gene-0.7, g14174,
maker-scaffold07745-snap-gene-0.14, g8621, g21897, maker-scaffold02312-augustus-gene-0.25, g15036, g51484, maker-scaffold35939-augustus-gene-0.2, g51649, augustus_masked-scaffold04371-abinit-gene-0.2, g6415, g6948, g4105, g22463, maker-scaffold06371-snap-gene-0.15, maker-scaffold00156-augustus-gene-1.44, g52552, g62533, maker-scaffold05999-snap-gene-0.15, g63903, snap_masked-scaffold02738-abinit-gene-0.15, g44673, g53229, g621, maker-scaffold03528-augustus-gene-0.14, g5399,
g4750, maker-scaffold06992-snap-gene-0.12, g68279, maker-scaffold03195-augustus-gene-0.20, g35416, maker-scaffold09322-augustus-gene-0.13, augustus_masked-scaffold02957-abinit-gene-0.1, g54414, maker-scaffold01471-augustus-gene-0.18, g4106, maker-scaffold00941-augustus-gene-0.29, g47200, g27930, g7875, g38484, g12253, g75914, g26042, augustus_masked-scaffold05690-abinit-gene-0.1, maker-scaffold04295-snap-gene-0.19, g17475, augustus_masked-scaffold37485-abinit-gene-0.0, g28660, maker-scaffold00001-augustus-gene-0.20, g25675,
g55139, g11302, g49213, maker-scaffold00830-augustus-gene-0.42, maker-scaffold00213-snap-gene-0.38, g61627, g23257, g54008, maker-scaffold19361-snap-gene-0.3, g66547, augustus_masked-scaffold00710-abinit-gene-0.1, snap_masked-scaffold03007-abinit-gene-0.17, g37369, g45319, g26610, maker-scaffold07033-augustus-gene-0.19, g16109, g3371, g35479, maker-scaffold10628-snap-gene-0.6, g66544, g57854, g21304, augustus_masked-scaffold00232-abinit-gene-0.8, g75596,
g53502, augustus_masked-scaffold00880-abinit-gene-0.0, g42325, g45696, g38887, g37020, g51684, g19450, augustus_masked-scaffold00967-abinit-gene-0.18, g48383, g60503, maker-scaffold03619-snap-gene-0.23, g62691, g3102, maker-scaffold20003-snap-gene-0.5, g11812, g25905, g27308, g16144, g4713, augustus_masked-scaffold02183-abinit-gene-0.1, g33131, g67825, maker-scaffold05148-augustus-gene-0.17, augustus_masked-scaffold03445-abinit-gene-0.7,
g34344, maker-scaffold24947-augustus-gene-0.4, maker-scaffold28339-snap-gene-0.3, g41824, g33651, maker-scaffold00034-augustus-gene-0.21, g12629, g34841, g35853, augustus_masked-scaffold01386-abinit-gene-0.2, g54589, maker-scaffold01331-snap-gene-0.36, g6919, g16798, g51864, augustus_masked-scaffold11789-abinit-gene-0.0, augustus_masked-scaffold01326-abinit-gene-0.7, augustus_masked-scaffold05119-abinit-gene-0.4, g34419, snap_masked-scaffold13670-abinit-gene-0.6, g50127, g60000, maker-scaffold09108-augustus-gene-0.9, g70616, g47297,
g77088, maker-scaffold00006-snap-gene-2.47, maker-scaffold00101-augustus-gene-0.31, g40299, maker-scaffold01475-augustus-gene-0.36, g8381, maker-scaffold16157-snap-gene-0.4, maker-scaffold01136-augustus-gene-0.38, g52998, maker-scaffold14002-augustus-gene-0.10, g65498, g6332, g8532, g7505, g41559, maker-scaffold03279-augustus-gene-0.20, maker-scaffold05340-augustus-gene-0.12, g49797, maker-scaffold01669-snap-gene-0.31, g22712, augustus_masked-scaffold01342-abinit-gene-0.13, g13603, snap_masked-scaffold08045-abinit-gene-0.6, g44856, g36269,
g4694, g48198, maker-scaffold18117-snap-gene-0.8, maker-scaffold10102-snap-gene-0.8, g9352, g21998, g73733, g62722, maker-scaffold00330-snap-gene-0.43, maker-scaffold07478-augustus-gene-0.12, g21318, augustus_masked-scaffold01237-abinit-gene-0.2, g52240, maker-scaffold03775-augustus-gene-0.16, g67142, g21729, snap_masked-scaffold00692-abinit-gene-0.15, g23904, g61932, maker-scaffold02795-augustus-gene-0.14, snap_masked-scaffold08045-abinit-gene-0.3, g15737, g35121, maker-scaffold02660-snap-gene-0.21, g42982,
maker-scaffold00669-augustus-gene-0.36, maker-scaffold13018-snap-gene-0.5, g5921, g49312, g12397, g50918, maker-scaffold03748-augustus-gene-0.13, g68443, g28185, g70399, g22648, g78289, g11860, maker-scaffold01404-augustus-gene-0.40, g23935, g56038, g5078, maker-scaffold10580-snap-gene-0.12, g34247, g58998, g44663, augustus_masked-scaffold08477-abinit-gene-0.4, g6876, g60140, g63516,
maker-scaffold00867-snap-gene-0.42, g43701, g78334, g43989, augustus_masked-scaffold00761-abinit-gene-0.6, augustus_masked-scaffold02337-abinit-gene-0.5, maker-scaffold10539-augustus-gene-0.5, g29929, augustus_masked-scaffold28677-abinit-gene-0.0, g7445, g65953, g35233, g76205, g17924, g22238, g57837, g59032, g65085, augustus_masked-scaffold17972-abinit-gene-0.1, g55575, maker-scaffold09831-snap-gene-0.9, maker-scaffold02809-augustus-gene-0.15, maker-scaffold05134-augustus-gene-0.15, g14566, g4022,
g32166, snap_masked-scaffold02628-abinit-gene-0.10, maker-scaffold00938-snap-gene-0.35, g40104, g31490, g50947, maker-scaffold00329-augustus-gene-1.22, g48014, maker-scaffold00202-augustus-gene-0.28, g49956, g34171, g65482, g75853, augustus_masked-scaffold02183-abinit-gene-0.0, maker-scaffold08233-snap-gene-0.13, g29285, g36258, augustus_masked-scaffold14876-abinit-gene-0.1, g1728, g33239, snap_masked-scaffold04403-abinit-gene-0.12, g64675, g67744, g53830, maker-scaffold01359-snap-gene-0.39,
augustus_masked-scaffold05725-abinit-gene-0.7, g15549, g17510, g11518, g44587, g36428, g38926, g12252, maker-scaffold02205-snap-gene-0.38, g16336, g21940, maker-scaffold03977-augustus-gene-0.9, g5947, g59901, g55310, maker-scaffold03507-snap-gene-0.26, augustus_masked-scaffold04170-abinit-gene-0.0, g66869, g4108, g16295, g15686, maker-scaffold05694-snap-gene-0.22, maker-scaffold00293-snap-gene-0.41, maker-scaffold11436-snap-gene-0.15, g51422,
augustus_masked-scaffold01744-abinit-gene-0.12, augustus_masked-scaffold00810-abinit-gene-0.7, g48506, g44755, maker-scaffold01457-snap-gene-0.49, g23386, g27358, g54475, g2196, maker-scaffold00248-snap-gene-0.30, g72235, g4807, g65977, g46513, g19790, maker-scaffold18494-augustus-gene-0.2, g15534, g53827, g42017, g38341, maker-scaffold03422-augustus-gene-0.22, g29852, maker-scaffold09546-augustus-gene-0.10, g22753, g17420,
g33829, g44144, g36215, g16545, g54727, maker-scaffold02813-augustus-gene-0.15, g12743, g31454, snap_masked-scaffold03659-abinit-gene-0.16, maker-scaffold12247-augustus-gene-0.4, g4737, g45586, g20128, maker-scaffold06942-snap-gene-0.13, maker-scaffold05112-snap-gene-0.16, g63530, g60792, g41860, g7846, g49598, g27045, g23843, maker-scaffold02546-augustus-gene-0.22, maker-scaffold00684-augustus-gene-0.49, g22129,
g59715, g38550, g44033, g10890, g66027, g5495, augustus_masked-scaffold01059-abinit-gene-0.9, g78332, g10412, maker-scaffold08610-snap-gene-0.7, augustus_masked-scaffold08816-abinit-gene-0.0, g777, g32012, maker-scaffold13838-snap-gene-0.5, g14666, g28280, g42190, g24442, g49378, g21119, maker-scaffold26412-snap-gene-0.5, maker-scaffold00377-augustus-gene-0.32, g21376, g68472, g17066,
maker-scaffold00714-augustus-gene-0.36, g22401, g72059, g52897, g68794, maker-scaffold00819-snap-gene-0.48, g184, g9180, g3956, snap_masked-scaffold04850-abinit-gene-0.13, g22211, augustus_masked-scaffold06851-abinit-gene-0.3, g51162, g53238, g46039, g17912, augustus_masked-scaffold00757-abinit-gene-0.3, g13146, g29771, g49548, augustus_masked-scaffold29502-abinit-gene-0.0, maker-scaffold01228-augustus-gene-0.65, g56881, maker-scaffold27485-augustus-gene-0.4, augustus_masked-scaffold01678-abinit-gene-0.0,
maker-scaffold02434-snap-gene-0.29, g18526, g2126, g10558, augustus_masked-scaffold00586-abinit-gene-0.3, maker-scaffold06897-snap-gene-0.9, g29831, g31029, g8640, maker-scaffold15498-snap-gene-0.3, g25828, g57860, g16247, augustus_masked-scaffold01785-abinit-gene-0.2, maker-scaffold02043-snap-gene-0.32, g42118, g69625, snap_masked-scaffold00853-abinit-gene-0.17, g27608, g4417, maker-scaffold01976-augustus-gene-0.34, augustus_masked-scaffold01090-abinit-gene-0.1, augustus_masked-scaffold32820-abinit-gene-0.0, g66791, g40246,
g52136, maker-scaffold09719-snap-gene-0.6, g46703, maker-scaffold00536-snap-gene-0.51, g10974, snap_masked-scaffold08852-abinit-gene-0.4, maker-scaffold18561-snap-gene-0.8, g33628, augustus_masked-scaffold03935-abinit-gene-0.4, g22645, g54891, g13589, g44844, g16950, g42996, g20807, g74319, maker-scaffold08175-augustus-gene-0.14, g192, maker-scaffold08114-snap-gene-0.11, g8251, augustus_masked-scaffold05648-abinit-gene-0.0, g45087, g22936, g50420,
augustus_masked-scaffold05243-abinit-gene-0.0, snap_masked-scaffold17509-abinit-gene-0.2, g27764, snap_masked-scaffold00093-abinit-gene-1.32, g37431, maker-scaffold04235-snap-gene-0.15, g49519, g22234, g5346, g24607, g57947, g27540, g64323, g78043, g55017, g13826, g46249, maker-scaffold27285-snap-gene-0.4, g38826, augustus_masked-scaffold09769-abinit-gene-0.0, snap_masked-scaffold13165-abinit-gene-0.2, g13487, g27121, g70370, g54506,
g25214, g24009, g74196, maker-scaffold04701-snap-gene-0.16, g42521, g52630, maker-scaffold05212-augustus-gene-0.8, g53194, g65193, g48098, g50056, g16000, g51182, augustus_masked-scaffold02615-abinit-gene-0.9, g50203, g71138, g65809, g52299, g24666, g47286, maker-scaffold00191-augustus-gene-1.29, g64326, g69103, g66739, g45779,
g38410, maker-scaffold03453-snap-gene-0.16, g48705, g15097, maker-scaffold02121-augustus-gene-0.22, maker-scaffold01090-snap-gene-0.40, g33455, g70873, g68718, g1299, g33331, g20596, g9407, g46461, g17058, g51432, maker-scaffold01844-augustus-gene-0.13, g7731, g48233, augustus_masked-scaffold02463-abinit-gene-0.5, g14630, g45264, g73834, g23099, g8037,
maker-scaffold05179-augustus-gene-0.16, snap_masked-scaffold05157-abinit-gene-0.17, g41552, g62366, g14325, maker-scaffold09199-snap-gene-0.13, g44070, maker-scaffold00225-snap-gene-0.53, g42344, maker-scaffold01497-augustus-gene-0.33, maker-scaffold07784-snap-gene-0.10, g1672, g57347, g67917, g22374, g46386, g45831, augustus_masked-scaffold01132-abinit-gene-0.6, g25958, g19590, maker-scaffold00160-snap-gene-1.16, g74457, g18986, g18466, g10751,
maker-scaffold00097-augustus-gene-0.31, augustus_masked-scaffold00214-abinit-gene-0.8, g47434, g38092, g20468, g67816, augustus_masked-scaffold00275-abinit-gene-1.2, maker-scaffold12332-augustus-gene-0.7, g11310, g15810, g55948, g11796, augustus_masked-scaffold07334-abinit-gene-0.2, g61559, maker-scaffold00830-snap-gene-0.46, g52623, maker-scaffold03667-snap-gene-0.17, g76351, g38157, g37726, g37639, maker-scaffold00768-snap-gene-0.40, g48960, g37199, maker-scaffold04982-augustus-gene-0.16,
g74044, g60281, g23371, g18091, g44133, maker-scaffold03652-snap-gene-0.20, snap_masked-scaffold08229-abinit-gene-0.7, augustus_masked-scaffold09911-abinit-gene-0.0, g30236, g53758, g66038, g3529, g61256, g75764, maker-scaffold03034-snap-gene-0.19, g69727, maker-scaffold08082-snap-gene-0.12, g43725, maker-scaffold01220-augustus-gene-0.21, g4905, g894, g63409, g26703, maker-scaffold09190-snap-gene-0.11, g30801,
augustus_masked-scaffold00641-abinit-gene-0.9, g27190, g34494, g47365, maker-scaffold03275-augustus-gene-0.15, g39337, maker-scaffold03029-snap-gene-0.36, g13545, g1990, g14075, g15075, g53849, g10804, g7865, g19260, g64174, snap_masked-scaffold10234-abinit-gene-0.6, g66063, g21173, g8340, g31832, g27556, g65118, g43618, g38202,
augustus_masked-scaffold13315-abinit-gene-0.1, g39394, g6017, maker-scaffold03831-augustus-gene-0.17, snap_masked-scaffold03811-abinit-gene-0.19, g7984, g27196, g12398, g5521, augustus_masked-scaffold08348-abinit-gene-0.3, g30620, g65607, g69899, g31745, g12069, maker-scaffold03224-snap-gene-0.17, maker-scaffold05500-snap-gene-0.16, g4983, g4287, maker-scaffold05317-snap-gene-0.16, maker-scaffold12314-snap-gene-0.3, snap_masked-scaffold03878-abinit-gene-0.23, g64903, g65776, g74659,
g57367, maker-scaffold27594-snap-gene-0.4, maker-scaffold04384-snap-gene-0.19, maker-scaffold05309-augustus-gene-0.16, g40266, maker-scaffold13626-snap-gene-0.5, maker-scaffold05233-augustus-gene-0.6, maker-scaffold08763-augustus-gene-0.11, g5568, g8589, g65074, g13365, maker-scaffold01269-augustus-gene-0.37, g11467, augustus_masked-scaffold09675-abinit-gene-0.3, g59954, maker-scaffold03561-snap-gene-0.20, maker-scaffold09156-augustus-gene-0.5, g33785, g75323, maker-scaffold00938-augustus-gene-0.32, g57253, maker-scaffold15261-snap-gene-0.11, augustus_masked-scaffold02119-abinit-gene-0.10, g8650,
g69267, g9603, g3331, g44114, g8041, augustus_masked-scaffold07862-abinit-gene-0.1, augustus_masked-scaffold14649-abinit-gene-0.0, g28007, g37610, g9416, g46051, g38700, g43303, g17712, g5243, g48916, g63779, maker-scaffold13586-snap-gene-0.9, g10861, maker-scaffold05106-augustus-gene-0.10, g28443, augustus_masked-scaffold03925-abinit-gene-0.1, g3000, g33505, maker-scaffold06856-augustus-gene-0.16,
g56552, g17047, g62456, maker-scaffold03281-augustus-gene-0.22, g39461, g16775, g3390, g60412, g39634, g35456, g68032, maker-scaffold09671-augustus-gene-0.13, g20013, g37991, g20825, g28426, maker-scaffold04545-augustus-gene-0.17, g12989, g17856, g60631, g5155, maker-scaffold01734-snap-gene-0.30, g32844, g60805, maker-scaffold17072-snap-gene-0.3,
maker-scaffold09991-augustus-gene-0.6, g29162, g40155, maker-scaffold17785-snap-gene-0.4, g30382, g47844, g36868, maker-scaffold02824-augustus-gene-0.20, maker-scaffold03573-snap-gene-0.36, g26967, g52917, g17879, g35131, g33520, maker-scaffold34350-snap-gene-0.0, g63441, g19728, g20033, g45236, augustus_masked-scaffold00364-abinit-gene-1.1, g22329, g15569, g77181, g1211, g54656,
maker-scaffold04524-augustus-gene-0.18, maker-scaffold04268-augustus-gene-0.16, g37147, maker-scaffold02692-augustus-gene-0.20, g72590, g67995, g46923, g72117, g27507, g72953, maker-scaffold14899-snap-gene-0.12, augustus_masked-scaffold23085-abinit-gene-0.0, maker-scaffold00926-augustus-gene-0.23, g40751, g27769, maker-scaffold03975-augustus-gene-0.20, g23290, g11665, snap_masked-scaffold07160-abinit-gene-0.6, g49020, g1601, maker-scaffold03787-augustus-gene-0.24, g69882, augustus_masked-scaffold05386-abinit-gene-0.2, g18682,
g7255, g25966, snap_masked-scaffold07991-abinit-gene-0.5, g21943, g64901, g49726, g44790, g45587, maker-scaffold15370-augustus-gene-0.4, maker-scaffold09579-augustus-gene-0.7, g38791, g57063, g39134, g36025, g15736, maker-scaffold07111-snap-gene-0.14, augustus_masked-scaffold00932-abinit-gene-0.16, augustus_masked-scaffold15588-abinit-gene-0.0, g55258, augustus_masked-scaffold02101-abinit-gene-0.10, g43933, g11571, g45108, g4742, g62947,
maker-scaffold00247-augustus-gene-0.33, g69666, maker-scaffold26086-snap-gene-0.2, maker-scaffold03055-augustus-gene-0.22, maker-scaffold08406-augustus-gene-0.12, g24775, g26571, g25928, maker-scaffold03039-snap-gene-0.31, g31172, g652, maker-scaffold17786-snap-gene-0.7, maker-scaffold01927-augustus-gene-0.11, g10820, g62950, maker-scaffold03025-augustus-gene-0.16, g36568, g2449, g158, maker-scaffold09102-snap-gene-0.13, maker-scaffold10840-augustus-gene-0.8, g80013, g70075, g19805, g37926,
g66159, g56116, g56233, maker-scaffold00681-augustus-gene-0.18, g28827, maker-scaffold22651-augustus-gene-0.3, g64501, g11810, g15046, g16002, g19900, g18774, augustus_masked-scaffold01120-abinit-gene-0.13, g63674, g37579, g52438, maker-scaffold00052-augustus-gene-0.28, g39939, g37634, g21412, g23009, g45431, g36840, g9199, augustus_masked-scaffold11889-abinit-gene-0.1,
maker-scaffold15871-snap-gene-0.8, g29331, maker-scaffold00245-snap-gene-0.28, g62333, g1640, g21609, g61400, augustus_masked-scaffold07136-abinit-gene-0.2, g29837, g22782, g31385, g1424, g52106, g54898, maker-scaffold03984-augustus-gene-0.27, g20074, maker-scaffold09760-augustus-gene-0.9, g46372, g2883, g18874, g55018, g18408, maker-scaffold09965-augustus-gene-0.5, g65713, g4141,
g44484, g32333, g51200, maker-scaffold22138-augustus-gene-0.4, maker-scaffold12429-snap-gene-0.6, g17659, g20437, g22660, maker-scaffold01732-augustus-gene-0.24, g8856, maker-scaffold01030-augustus-gene-0.32, g8314, g52615, maker-scaffold02551-snap-gene-0.31, augustus_masked-scaffold13385-abinit-gene-0.0, g1416, snap_masked-scaffold01107-abinit-gene-0.31, g2657, maker-scaffold01617-snap-gene-0.23, maker-scaffold02926-snap-gene-0.28, augustus_masked-scaffold03858-abinit-gene-0.4, g58943, g25493, g10411, g79470,
maker-scaffold01547-snap-gene-0.32, maker-scaffold14303-augustus-gene-0.0, g2599, g43026, maker-scaffold01704-augustus-gene-0.26, maker-scaffold00894-snap-gene-0.36, g35025, g16528, g16135, maker-scaffold07565-augustus-gene-0.8, g14757, augustus_masked-scaffold07702-abinit-gene-0.4, maker-scaffold02155-augustus-gene-0.32, g57770, maker-scaffold03023-snap-gene-0.14, maker-scaffold01633-snap-gene-0.23, g37144, g36096, g62253, g17153, g34941, g33052, g75718, snap_masked-scaffold01160-abinit-gene-0.27, g31821,
g41713, g33791, g50707, g59832, g52665, g17373, maker-scaffold15967-augustus-gene-0.4, maker-scaffold01123-snap-gene-0.45, g28788, g55720, g33164, snap_masked-scaffold01885-abinit-gene-0.28, maker-scaffold00038-snap-gene-1.33, g30362, g45536, maker-scaffold06406-snap-gene-0.11, augustus_masked-scaffold00942-abinit-gene-0.8, g46256, g69717, g17319, g75924, g6481, maker-scaffold09259-snap-gene-0.8, g6016, g19521,
g69875, snap_masked-scaffold24419-abinit-gene-0.1, g73052, maker-scaffold03769-augustus-gene-0.18, g27722, g43126, g63907, maker-scaffold11641-snap-gene-0.8, maker-scaffold28190-augustus-gene-0.2, g13041, g13489, snap_masked-scaffold36924-abinit-gene-0.0, maker-scaffold00673-snap-gene-0.34, augustus_masked-scaffold00213-abinit-gene-1.3, g44309, maker-scaffold21868-snap-gene-0.4, g18483, augustus_masked-scaffold06641-abinit-gene-0.2, g11926, g63233, augustus_masked-scaffold03777-abinit-gene-0.0, augustus_masked-scaffold06167-abinit-gene-0.0, g26893, maker-scaffold01120-snap-gene-0.36, g56855,
g55558, g51304, g14635, g42709, maker-scaffold00019-augustus-gene-1.40, g25447, maker-scaffold09215-augustus-gene-0.16, g52113, g15567, g60417, g27453, augustus_masked-scaffold01552-abinit-gene-0.8, g73864, g67307, maker-scaffold08244-snap-gene-0.19, maker-scaffold00018-augustus-gene-2.26, g579, g67932, g68158, g3903, g30519, g46119, g37170, g2594, g70627,
g34661, g13251, g43565, maker-scaffold00735-snap-gene-0.54, g40654, g3668, snap_masked-scaffold01076-abinit-gene-0.25, snap_masked-scaffold20713-abinit-gene-0.1, maker-scaffold03237-augustus-gene-0.9, snap_masked-scaffold09497-abinit-gene-0.1, g45763, g11316, g1209, g2672, g947, augustus_masked-scaffold07922-abinit-gene-0.3, g51386, g35011, g38035, augustus_masked-scaffold08234-abinit-gene-0.0, g49337, g72885, g5506, g30434, g52764,
augustus_masked-scaffold10997-abinit-gene-0.0, g30134, augustus_masked-scaffold00351-abinit-gene-0.5, maker-scaffold02980-augustus-gene-0.9, maker-scaffold04786-snap-gene-0.14, g61924, maker-scaffold03265-snap-gene-0.29, augustus_masked-scaffold03701-abinit-gene-0.0, g14618, maker-scaffold08693-snap-gene-0.8, augustus_masked-scaffold17024-abinit-gene-0.1, g32262, g29712, g51049, g12409, maker-scaffold06842-augustus-gene-0.9, g43511, g47821, maker-scaffold02801-augustus-gene-0.31, maker-scaffold05653-augustus-gene-0.21, g74495, g59286, g49418, augustus_masked-scaffold03860-abinit-gene-0.2, g31970
